Phenylpropanoid biosynthesis in Pyrobaculum aerophilum (strain ATCC 51768 / IM2 / DSM 7523 / JCM 9630 / NBRC 100827)
Subsystem of Path2Models BMID000000141600, a genome-scale metabolic model of Pyrobaculum aerophilum (strain ATCC 51768 / IM2 / DSM 7523 / JCM 9630 / NBRC 100827). It holds 1 reaction and 1 gene.
The model assigns no subsystems; reactions are grouped by the KEGG pathway of their KEGG reaction, so a group may be only a fragment of its pathway. Arrows are two-way because the pipeline did not curate directions.

reaction | equation | compartment | EC | gene rule | PMID
beta-D-Glucosyl-2-coumarinate glucohydrolase | H2O + cis-beta-D-glucosyl-2-hydroxycinnamate <=> cis-2-coumarate + D-glucopyranose | intracellular | 3.2.1.21 | PAE_RS05685 [PAE1736] | -